L-rhamnose metabolism in Alteromonas aestuariivivens

Class: Carbohydrate metabolism. Proteins placed by automatic annotation (unreviewed entries).

Member: L-rhamnose mutarotase (EC 5.1.3.32). Genes: rhaM (DXV75_09050, A0A3D8M8B4)
  alpha-L-rhamnose = beta-L-rhamnose [RHEA:25584]
